Organism: Aspergillus sclerotiicarbonarius CBS 121057. Proteins placed by automatic annotation (unreviewed entries).

Other members. Genes: BO78DRAFT_395612 (A0A319F0F8), BO78DRAFT_382798 (A0A319F1E4)

Pathway: protein neddylation (protein modification) in Aspergillus sclerotiicarbonarius CBS 121057.
